Organism: Pedobacter polaris. Proteins placed by automatic annotation (unreviewed entries).

Sub-pathway: UDP-alpha-D-glucuronate from UDP-alpha-D-glucose
Step 1 of 1: UDP-glucose 6-dehydrogenase (EC 1.1.1.22). Genes: FA048_19030 (A0A4U1CHP5)
  UDP-alpha-D-glucose + 2 NAD(+) + H2O = UDP-alpha-D-glucuronate + 2 NADH + 3 H(+) [RHEA:23596]

Pathway: UDP-alpha-D-glucuronate biosynthesis (nucleotide-sugar biosynthesis) in Pedobacter polaris.
